Organism: Flagellimonas hymeniacidonis. Proteins placed by automatic annotation (unreviewed entries).

Sub-pathway: S-adenosyl-L-methionine from L-methionine
Step 1 of 1: methionine adenosyltransferase (EC 2.5.1.6). Genes: metK (FVB32_01415, A0A5C8V6P4)
  L-methionine + ATP + H2O = S-adenosyl-L-methionine + phosphate + diphosphate [RHEA:21080]

Pathway: S-adenosyl-L-methionine biosynthesis (amino-acid biosynthesis) in Flagellimonas hymeniacidonis.
